One subsystem of Aeromonas_bestiarum_S9_bc9__testmultiplegenomes_RAST_fbamodel_SEED_model (TheMEMOLab/SalmonMicrobialGenomeAtlas_SMGA), a genome-scale metabolic model of Aeromonas bestiarum: 9 reactions and 8 genes.
The model file names no subsystems; reactions are grouped by the subsystem or pathway that their identifiers have in BiGG, VMH, KEGG or MetaCyc, so a group may be only a fragment of its pathway.

1. D ribulose 5 phosphate formate lyase L 3 4 dihydroxybutan 2 one 4 phosphate forming, EC 4.1.99.12
   D-Ribulose5-phosphate → Formate + H+ + 3-4-dihydroxy-2-butanone4-phosphate  (cytosol_0)
   Genes: Aeromonas_bestiarum_S9_bc9__testmultiplegenomes.RAST.CDS.2301 or Aeromonas_bestiarum_S9_bc9__testmultiplegenomes.RAST.CDS.159

2. 5 amino 6 D ribitylaminouracil butanedionetransferase, EC 2.5.1.78
   4--1-D-Ribitylamino-5-aminouracil + 3-4-dihydroxy-2-butanone4-phosphate → 2 H2O + Phosphate + H+ + 6-7-Dimethyl-8--1-D-ribityllumazine  (cytosol_0)
   Genes: Aeromonas_bestiarum_S9_bc9__testmultiplegenomes.RAST.CDS.161

3. 6 7 Dimethyl 8 1 D ribityllumazine 6 7 dimethyl 8 1 D ribityllumazine 2 3 butanediyltransferase, EC 2.5.1.9
   H+ + 2 6-7-Dimethyl-8--1-D-ribityllumazine → Riboflavin + 4--1-D-Ribitylamino-5-aminouracil  (cytosol_0)
   Genes: Aeromonas_bestiarum_S9_bc9__testmultiplegenomes.RAST.CDS.158 or Aeromonas_bestiarum_S9_bc9__testmultiplegenomes.RAST.CDS.1507

4. ATP:riboflavin 5'-phosphotransferase, EC 2.7.1.26
   ATP + Riboflavin ⇌ ADP + FMN + H+  (cytosol_0)
   Genes: Aeromonas_bestiarum_S9_bc9__testmultiplegenomes.RAST.CDS.2989

5. ATP:FMN adenylyltransferase, EC 2.7.7.2
   ATP + FMN → PPi + FAD  (cytosol_0)
   Genes: Aeromonas_bestiarum_S9_bc9__testmultiplegenomes.RAST.CDS.2989

6. GTP 7 8 8 9 dihydrolase diphosphate forming, EC 3.5.4.25
   3 H2O + GTP → PPi + Formate + 3 H+ + 2,5-Diamino-6-(5'-phosphoribosylamino)-4-pyrimidineone  (cytosol_0)
   Genes: Aeromonas_bestiarum_S9_bc9__testmultiplegenomes.RAST.CDS.1709 or Aeromonas_bestiarum_S9_bc9__testmultiplegenomes.RAST.CDS.159

7. 2 5 Diamino 6 hydroxy 4 5 phosphoribosylamino pyrimidine 2 aminohydrolase, EC 3.5.4.26
   H2O + H+ + 2,5-Diamino-6-(5'-phosphoribosylamino)-4-pyrimidineone → NH3 + 5-Amino-6--5-phosphoribosylaminouracil  (cytosol_0)
   Genes: Aeromonas_bestiarum_S9_bc9__testmultiplegenomes.RAST.CDS.157

8. 5-amino-6-(5-phosphoribitylamino)uracil:NADP+ 1'-oxidoreductase, EC 1.1.1.193
   NADP + 5-Amino-6--5-phosphoribitylaminouracil ⇌ NADPH + H+ + 5-Amino-6--5-phosphoribosylaminouracil  (cytosol_0)
   Genes: Aeromonas_bestiarum_S9_bc9__testmultiplegenomes.RAST.CDS.157

9. 2,5-diamino-6-ribitylamino-4(3H)-pyrimidinone 5'-phosphate deaminase, EC 3.5.4.-
   H2O + H+ + 2,5-diamino-6-ribitylamino-4(3H)-pyrimidinone 5'-phosphate → NH3 + 5-Amino-6--5-phosphoribitylaminouracil  (cytosol_0)
   Genes: Aeromonas_bestiarum_S9_bc9__testmultiplegenomes.RAST.CDS.157

Genes: Aeromonas_bestiarum_S9_bc9__testmultiplegenomes.RAST.CDS.2301, Aeromonas_bestiarum_S9_bc9__testmultiplegenomes.RAST.CDS.159, Aeromonas_bestiarum_S9_bc9__testmultiplegenomes.RAST.CDS.2989, Aeromonas_bestiarum_S9_bc9__testmultiplegenomes.RAST.CDS.1709, Aeromonas_bestiarum_S9_bc9__testmultiplegenomes.RAST.CDS.161, Aeromonas_bestiarum_S9_bc9__testmultiplegenomes.RAST.CDS.158, Aeromonas_bestiarum_S9_bc9__testmultiplegenomes.RAST.CDS.1507, Aeromonas_bestiarum_S9_bc9__testmultiplegenomes.RAST.CDS.157

Subsystem: Riboflavin metabolism